Organism: Agromyces tardus. Proteins placed by automatic annotation (unreviewed entries).

Sub-pathway: D-glyceraldehyde 3-phosphate and glycerone phosphate from D-glucose
Step 2 of 4: glucose-6-phosphate isomerase (EC 5.3.1.9). Genes: pgi (EDM22_07945, A0A3M8AG91), EDM22_00540 (A0A3M8AM15)
  alpha-D-glucose 6-phosphate = beta-D-fructose 6-phosphate [RHEA:11816]
Step 3 of 4: 6-phosphofructokinase (EC 2.7.1.11). Genes: pfkA (EDM22_17380, A0A3M8A053)
  beta-D-fructose 6-phosphate + ATP = beta-D-fructose 1,6-bisphosphate + ADP + H(+) [RHEA:16109]
Step 4 of 4: fructose-bisphosphate aldolase (EC 4.1.2.13). Genes: EDM22_17025 (A0A3M8A1W6)
  beta-D-fructose 1,6-bisphosphate = D-glyceraldehyde 3-phosphate + dihydroxyacetone phosphate [RHEA:14729]

Sub-pathway: D-glyceraldehyde 3-phosphate from glycerone phosphate
Step 1 of 1: triose-phosphate isomerase (EC 5.3.1.1). Genes: EDM22_16125 (A0A3M8A2T1), tpiA (EDM22_07915, A0A3M8AG85)
  D-glyceraldehyde 3-phosphate = dihydroxyacetone phosphate [RHEA:18585]

Sub-pathway: pyruvate from D-glyceraldehyde 3-phosphate
Step 2 of 5: phosphoglycerate kinase (EC 2.7.2.3). Genes: pgk (EDM22_07910, A0A3M8AGD6)
  (2R)-3-phosphoglycerate + ATP = (2R)-3-phospho-glyceroyl phosphate + ADP [RHEA:14801]
Step 3 of 5: phosphoglycerate mutase (2,3-diphosphoglycerate-dependent) (EC 5.4.2.11); phosphoglycerate mutase (2,3-diphosphoglycerate-independent) (EC 5.4.2.12). Genes: gpmA (EDM22_10915, A0A3M8ABX6)
  (2R)-2-phosphoglycerate = (2R)-3-phosphoglycerate [RHEA:15901]
Step 4 of 5: phosphopyruvate hydratase (EC 4.2.1.11). Genes: eno (EDM22_10270, A0A3M8AD25)
  (2R)-2-phosphoglycerate = phosphoenolpyruvate + H2O [RHEA:10164]
Step 5 of 5: pyruvate kinase (EC 2.7.1.40). Genes: pyk (EDM22_07830, A0A3M8AHW2)
  pyruvate + ATP = phosphoenolpyruvate + ADP + H(+) [RHEA:18157]

Pathway: glycolysis (carbohydrate degradation) in Agromyces tardus.
